GMP biosynthesis in Algoriphagus boritolerans DSM 17298 = JCM 18970

Class: Purine metabolism. Proteins placed by automatic annotation (unreviewed entries).

Sub-pathway: GMP from XMP (L-Gln route)
Step 1 of 1: GMP synthase (glutamine-hydrolyzing) (EC 6.3.5.2). Genes: guaA (SAMN03080598_02143, A0A1H5WM09)
  XMP + L-glutamine + ATP + H2O = GMP + L-glutamate + AMP + diphosphate + 2 H(+) [RHEA:11680]
